Oxidative phosphorylation in Bubo bubo

Class: Energy metabolism. Proteins placed by automatic annotation (unreviewed entries).

Member: cytochrome-c oxidase (EC 7.1.1.9). Genes: COI (A4UVD1), COX1 (A0A343YU97)
  4 Fe(II)-[cytochrome c] + O2 + 8 H(+)(in) = 4 Fe(III)-[cytochrome c] + 2 H2O + 4 H(+)(out) [RHEA:11436]
Other members. Genes: ENSBOBG00000000354.1 (A0A8C0E8Z5), ENSBOBG00000003961.1 (A0A8C0EM13), ENSBOBG00000005488.1 (A0A8C0ETS2), ENSBOBG00000007635.1 (A0A8C0F3M9), ENSBOBG00000006628.1 (A0A8C0IC20), ENSBOBG00000014486.1 (A0A8C0IIQ5)
